Pathway: Glycine, serine and threonine metabolism - Georgenia phoenicis
KEGG pathway gpe00260
Organism: Georgenia phoenicis (Prokaryotes > Bacteria > Actinomycetota > Georgenia)
Derived from the reference map by orthology, which does not show that the pathway is active here.
Only part of this genome's gene assignments is listed here.
Class: Metabolism > Amino acid metabolism

## Glycine cleavage system (module M00621, partly present)
Step 1: Glycine + Lipoylprotein => [Protein]-S8-aminomethyldihydrolipoyllysine + CO2. Reaction R03425.
Step 2: [Protein]-S8-aminomethyldihydrolipoyllysine + Tetrahydrofolate <=> Dihydrolipoylprotein + 5,10-Methylenetetrahydrofolate + Ammonia (R04125, EC 2.1.2.10). Catalysed by glycine cleavage system T protein (aminomethyltransferase): gcvT (AA0005_11630).
Step 3: Dihydrolipoylprotein => Lipoylprotein. Dihydrolipoylprotein + NAD+ <=> Lipoylprotein + NADH + H+ (R03815, EC 1.8.1.4). Catalysed by dihydrolipoyl dehydrogenase: lpdA (AA0005_08805).
Step 4: From the substrate of step 2: Glycine + Tetrahydrofolate => Ammonia + 5,10-Methylenetetrahydrofolate. Glycine + Tetrahydrofolate + NAD+ <=> 5,10-Methylenetetrahydrofolate + Ammonia + CO2 + NADH + H+ (R01221, EC 1.4.1.27). Catalysed by dihydrolipoyl dehydrogenase: lpdA; glycine cleavage system T protein (aminomethyltransferase): gcvT.

## Further reactions
- L-Serine => Pyruvate. L-Serine <=> Pyruvate + Ammonia (R00220, EC 4.3.1.19). Catalysed by threonine dehydratase: ilvA (AA0005_16145).
- L-Threonine => 2-Oxobutanoate. L-Threonine <=> 2-Oxobutanoate + Ammonia (R00996, EC 4.3.1.19). Catalysed by threonine dehydratase: ilvA.
